Regulon: Tp7g34610 targets
Species: Thellungiella parvula
Database: PlantRegMap
Method: promoter motif matches that lie in conserved elements or pass the FunTFBS conservation filter

Targets with a functional binding site (FunTFBS) (12):
Tp7g15190, Tp4g18860, Tp1g22660, Tp2g01180, Tp1g18360, Tp3g01460, Tp5g06270, Tp2g12640, Tp1g16590, Tp5g05640, Tp3g15990, Tp4g14690

Targets with a motif in a conserved element (82):
Tp4g02420 Tp6g04000 Tp6g18450 Tp5g34990 Tp7g28400 Tp5g35760 Tp6g07300 Tp4g11060 Tp1g23040 Tp5g27870 Tp6g07350 Tp2g28570 Tp3g02760 Tp5g04160 Tp5g13360 Tp2g13350 Tp5g32010 Tp5g32000 Tp7g34560 Tp1g00530 Tp7g16510 Tp1g18680 Tp2g13090 Tp7g30110 Tp3g19300
Tp1g37700 Tp5g30020 Tp1g28610 Tp6g00550 Tp2g08410 Tp1g35510 Tp1g20890 Tp2g25560 Tp5g17200 Tp1g39460 Tp3g26310 Tp6g37340 Tp5g31480 Tp4g18330 Tp4g01050 Tp3g30800 Tp5g23340 Tp7g34900 Tp6g03980 Tp2g12160 Tp1g19930 Tp6g37330 Tp5g32020 Tp6g07060 Tp6g30020
Tp5g09680 Tp2g16970 Tp1g01060 Tp1g32390 Tp7g21940 Tp3g08700 Tp3g29330 Tp1g07200 Tp7g37430 Tp6g01210 Tp6g33580 Tp6g01170 Tp5g04850 Tp6g00540 Tp5g13880 Tp5g23130 Tp7g35570 Tp1g20860 Tp1g29110 Tp5g00550 Tp2g00100 Tp7g34850 Tp6g05430 Tp4g23460 Tp3g29350
Tp1g13530 Tp7g20500 Tp1g05820 Tp4g27470 Tp2g26040 Tp1g33770 Tp4g10820
